UDP-alpha-D-glucuronate biosynthesis in Amphritea opalescens

Class: Nucleotide-sugar biosynthesis. Proteins placed by automatic annotation (unreviewed entries).

Sub-pathway: UDP-alpha-D-glucuronate from UDP-alpha-D-glucose
Step 1 of 1: UDP-glucose 6-dehydrogenase (EC 1.1.1.22). Genes: EH243_13450 (A0A430KP12), EH243_13345 (A0A430KP39)
  UDP-alpha-D-glucose + 2 NAD(+) + H2O = UDP-alpha-D-glucuronate + 2 NADH + 3 H(+) [RHEA:23596]
